CTP biosynthesis via de novo pathway in Alkalihalobacillus alcalophilus ATCC 27647 = CGMCC 1.3604

Class: Pyrimidine metabolism. Proteins placed by automatic annotation (unreviewed entries).

Sub-pathway: UDP from UMP (UMPK route)
Step 1 of 1: UMP kinase (EC 2.7.4.22). Genes: pyrH (BALCAV_0205515, A0A094WMZ1)
  UMP + ATP = UDP + ADP [RHEA:24400]

Sub-pathway: CTP from UDP
Step 2 of 2: CTP synthase (glutamine hydrolyzing) (EC 6.3.4.2). Genes: pyrG (BALCAV_0218665, A0A094WGX6)
  UTP + L-glutamine + ATP + H2O = CTP + L-glutamate + ADP + phosphate + 2 H(+) [RHEA:26426]
  L-glutamine + H2O = L-glutamate + NH4(+) [RHEA:15889]
  UTP + NH4(+) + ATP = CTP + ADP + phosphate + 2 H(+) [RHEA:16597]
